L-proline biosynthesis in Agromyces binzhouensis

Class: Amino-acid biosynthesis. Proteins placed by automatic annotation (unreviewed entries).

Sub-pathway: L-glutamate 5-semialdehyde from L-glutamate
Step 1 of 2: glutamate 5-kinase (EC 2.7.2.11). Genes: proB (ESO86_09980, A0A4Q2JLL0)
  L-glutamate + ATP = L-glutamyl 5-phosphate + ADP [RHEA:14877]
Step 2 of 2: glutamate-5-semialdehyde dehydrogenase (EC 1.2.1.41). Genes: proA (ESO86_09985, A0A4Q2JGI0)
  L-glutamate 5-semialdehyde + phosphate + NADP(+) = L-glutamyl 5-phosphate + NADPH + H(+) [RHEA:19541]

Sub-pathway: L-proline from L-glutamate 5-semialdehyde
Step 1 of 1: pyrroline-5-carboxylate reductase (EC 1.5.1.2). Genes: proC (ESO86_09910, A0A4Q2JKC0)
  L-proline + NAD(+) = (S)-1-pyrroline-5-carboxylate + NADH + 2 H(+) [RHEA:14105]
  L-proline + NADP(+) = (S)-1-pyrroline-5-carboxylate + NADPH + 2 H(+) [RHEA:14109]
